Ubiquinone biosynthesis in Candidatus Kinetoplastidibacterium galati TCC219

Class: Cofactor biosynthesis. Proteins placed by automatic annotation (unreviewed entries).

Member: 4-hydroxybenzoate polyprenyltransferase (EC 2.5.1.39). Genes: ubiA (ST1E_0147, M1MC61)
  all-trans-octaprenyl diphosphate + 4-hydroxybenzoate = 4-hydroxy-3-(all-trans-octaprenyl)benzoate + diphosphate [RHEA:27782]
Member: 2-methoxy-6-polyprenyl-1,4-benzoquinol methylase (EC 2.1.1.201); demethylmenaquinone methyltransferase (EC 2.1.1.163). Genes: ubiE (ST1E_0304, M1LXL4)
  a 2-methoxy-6-(all-trans-polyprenyl)benzene-1,4-diol + S-adenosyl-L-methionine = a 5-methoxy-2-methyl-3-(all-trans-polyprenyl)benzene-1,4-diol + S-adenosyl-L-homocysteine + H(+) [RHEA:28286]
  a 2-demethylmenaquinol + S-adenosyl-L-methionine = a menaquinol + S-adenosyl-L-homocysteine + H(+) [RHEA:42640]
Member: 3-demethylubiquinol 3-O-methyltransferase (EC 2.1.1.64); 2-polyprenyl-6-hydroxyphenol methylase (EC 2.1.1.222). Genes: ubiG (ST1E_0779, M1LYI3)
  a 3-demethylubiquinol + S-adenosyl-L-methionine = a ubiquinol + S-adenosyl-L-homocysteine + H(+) [RHEA:44380]
  a 3-(all-trans-polyprenyl)benzene-1,2-diol + S-adenosyl-L-methionine = a 2-methoxy-6-(all-trans-polyprenyl)phenol + S-adenosyl-L-homocysteine + H(+) [RHEA:31411]
Member: 3-demethoxyubiquinol 3-hydroxylase (EC 1.14.99.60). Genes: coq7 (ST1E_0343, M1MA89)
  a 5-methoxy-2-methyl-3-(all-trans-polyprenyl)benzene-1,4-diol + AH2 + O2 = a 3-demethylubiquinol + A + H2O [RHEA:50908]
Other members. Genes: ST1E_0280 (M1LXK1), ST1E_0308 (M1M0F0), ST1E_0931 (M1M1Z9)
